EMBL GEMs Acetobacter nitrogenifigens DSM 23921 LMG 23498: genome-scale metabolic model of Acetobacter nitrogenifigens DSM 23921 LMG 23498
Built automatically with CarveMe from the RefSeq genome (Machado et al. 2018, PMID 30192979).

The model has 1705 reactions, 1264 metabolites and 757 genes. Metabolites by compartment: cytosol 858, periplasm 217, extracellular space 189.
The model file names no subsystems; reactions are grouped by the subsystem or pathway that their identifiers have in BiGG, VMH, KEGG or MetaCyc, so a group may be only a fragment of its pathway.

Subsystems (reactions, genes):
- Exchange and demand reactions: 189, 0
- Cofactor and Prosthetic Group Biosynthesis: 130, 105
- Transport, Inner Membrane: 126, 58
- Cell Envelope Biosynthesis: 116, 38
- Glycerophospholipid metabolism: 110, 16
- Transport, Outer Membrane Porin: 93, 5
- Nucleotide Salvage Pathway: 86, 56
- Alternate Carbon Metabolism: 75, 66
- Transport: 71, 47
- Membrane Lipid Metabolism: 47, 20
- Lipopolysaccharide Biosynthesis / Recycling: 45, 19
- Arginine and proline metabolism: 43, 36
- Transport, extracellular: 37, 21
- Inorganic Ion Transport and Metabolism: 36, 31
- Transport, Outer Membrane: 23, 9
- Purine and Pyrimidine Biosynthesis: 23, 21
- Tyrosine, Tryptophan, and Phenylalanine Metabolism: 20, 26
- Valine, leucine, and isoleucine metabolism: 18, 17
- Oxidative Phosphorylation: 18, 25
- Lysine metabolism: 16, 10
- Murein Recycling: 16, 9
- Glycolysis / Gluconeogenesis: 15, 18
- Histidine metabolism: 15, 20
- Methionine Metabolism: 13, 14
- Threonine and Lysine Metabolism: 13, 16
- Reactions with no subsystem: 12, 10
- Citric Acid Cycle: 11, 10
- Cysteine Metabolism: 11, 16
- Nitrogen metabolism: 11, 11
- Membrane Metabolism: 11, 1
- Pentose phosphate pathway: 11, 12
- Murein Biosynthesis: 11, 6
- Pyruvate metabolism: 10, 9
- Glycine and Serine Metabolism: 10, 13
- 4 hydroxyphenylacetate catabolism: 8, 8
- Amino acids and related molecules: 8, 5
- Folate Metabolism: 8, 8
- Nucleotides and nucleic acids: 7, 6
- Alanine and Aspartate Metabolism: 7, 11
- Phosphate and sulfur: 7, 1
- PHAs Metabolism: 6, 1
- Vitamins and Cofactor Biosynthesis: 6, 4
- Fatty acid activation: 6, 2
- Anaplerotic Reactions: 6, 6
- Carbohydrates and related molecules: 5, 3
- Methylglyoxal Metabolism: 5, 8
- Valine, leucine and isoleucine degradation: 5, 2
- Aromatic Compounds Degradation, B Ketoadipate pathway: 4, 3
- Lipids: 4, 3
- Purine metabolism: 4, 2
- Putative Transporters: 4, 3
- Fatty Acid Metabolism: 4, 1
- Aromatic Acid Breakdown: 3, 5
- Riboflavin metabolism: 3, 2
- Butanoate metabolism: 3, 3
- Nucleotide Metabolism: 3, 3
- Glycerolipid metabolism: 3, 5
- Sulfur metabolism: 3, 4
- Glycine, serine and threonine metabolism: 3, 1
- Other Amino Acid Metabolism: 3, 3
- Folate biosynthesis: 3, 2
- Pyrimidine catabolism: 3, 3
- Polyprenyl Metabolism: 3, 2
- Central Metabolism: 3, 3
- Glutamate metabolism: 3, 4
- Glyoxylate and dicarboxylate metabolism: 3, 2
- Glyoxylate Metabolism: 3, 4
- Glycine, serine, alanine, and threonine metabolism: 3, 3
- NAD Metabolism: 3, 2
- Pentose and glucuronate interconversions: 3, 2
- Fatty Acid Degradation: 2, 3
- Propanoate metabolism: 2, 2
- Nucleotides: 2, 3
- TCA cycle: 2, 2
- Aromatic Compound degradation: 2, 0
- Pyrimidine metabolism: 2, 2
- Secondary transporters: 2, 0
- Glutathione metabolism: 2, 2
- Tyrosine metabolism: 2, 4
- Starch and sucrose metabolism: 2, 2
- Biomass and maintenance functions: 2, 3
- Respiration: 2, 2
- Benzoate degradation: 1, 1
- Urea cycle and metabolism of amino groups: 1, 1
- Carbohydrate Metabolism: 1, 0
- Coenzymes and prosthetic groups: 1, 1
- Purine metabolism (De novo): 1, 2
- Stickland Reaction: 1, 1
- Redox Metabolism: 1, 2
- Cellulose Metabolism: 1, 0
- Alternate Carbon and Nitrogen source, Amines and Polyamines Metabolism: 1, 1
- Methane metabolism: 1, 2
- Energy Metabolism: 1, 0
- Membrane bioenergetics: 1, 1
- Glycolysis: 1, 2
- Calvin cycle/Pentose phosphate pathway: 1, 1
- Citrate cycle (TCA cycle): 1, 1
- 1 2 Propanediol Catabolism: 1, 1
- Inositol Metabolism: 1, 1
- Wood Ljungadhl Pathway: 1, 0
- Other: 1, 0
- Nitrite metabolism: 1, 1
- Amino Acid Metabolism: 1, 2
- Photorespiration/Glyoxylate Degredation: 1, 1
- Vitamin B6 metabolism: 1, 2
- Pyridoxine Metabolism: 1, 1
- Alternate Carbon source: 1, 0
- Fructose and mannose metabolism: 1, 1
- Oxidoreduction of electron transfer metabolites: 1, 1
- SUC transport: 1, 0
- Lipopolysaccharide biosynthesis: 1, 1
- Cofactor and Prosthetic Group Metabolism: 1, 3
- Tryptophan metabolism: 1, 4

Biomass reaction Biomass reaction: 0.000215957 10-Formyltetrahydrofolate + 0.497466 L-Alanine + 0.000215957 S-Adenosyl-L-methionine + 0.286451 L-Arginine + 0.233442 L-Asparagine + 0.233442 L-Aspartate + 52.4155 ATP + 0.00504062 Calcium + 0.00504062 Chloride + 0.000557809 Coenzyme A + 9.68419e-05 Co2+ + 0.129292 CTP + 0.000686609 Cu2+ + 0.0886878 L-Cysteine + 0.0253397 DATP + 0.0261638 DCTP + 0.0261638 DGTP + 0.0253397 DTTP + 0.000215957 Flavin adenine dinucleotide oxidized + 0.00650293 Fe2+ + 0.00756142 Fe3+ + 0.254849 L-Glutamine + 0.254849 L-Glutamate + 0.59329 Glycine + 0.208303 GTP + 47.0666 H2O + 0.0917461 L-Histidine + 0.281354 L-Isoleucine + 0.189029 Potassium + 0.436303 L-Leucine + 0.332324 L-Lysine + 0.148832 L-Methionine + 0.00840103 Magnesium + 0.000215957 5,10-Methylenetetrahydrofolate + 0.000669178 Mn2+ + 9.68419e-05 Menaquinol 8 + 0.00177318 Nicotinamide adenine dinucleotide + 0.000432883 Nicotinamide adenine dinucleotide phosphate + 0.179414 L-Phenylalanine + 0.214074 L-Proline + 0.000215957 Pyridoxal 5'-phosphate + 0.000215957 Riboflavin + 0.208977 L-Serine + 0.004201 Sulfate + 0.000215957 5,6,7,8-Tetrahydrofolate + 0.000215957 Thiamine diphosphate + 0.245675 L-Threonine + 0.0550478 L-Tryptophan + 0.133541 L-Tyrosine + 0.0968419 Undecaprenyl-diphospho-N-acetylmuramoyl-(N-acetylglucosamine)-L-ala-D-glu-meso-2,6-diaminopimeloyl-D-ala-D-ala + 0.139553 UTP + 0.409798 L-Valine + 0.000330231 Zinc => 52.2462 ADP + 52.2462 H+ + 52.242 Phosphate + 0.749462 Diphosphate